Organism: Polytolypa hystricis UAMH7299. Proteins placed by automatic annotation (unreviewed entries).

Other members. Genes: AJ80_08424 (A0A2B7X8F6), AJ80_00716 (A0A2B7Z0M1)

Pathway: oxidative phosphorylation (energy metabolism) in Polytolypa hystricis UAMH7299.
